# Valine, leucine and isoleucine degradation - Clupea harengus (Atlantic herring)
KEGG pathway char00280
Organism: Clupea harengus (Atlantic herring) (Eukaryotes > Animals > Fishes > other Teleostei)
Projected from a reference pathway through KEGG orthologs, so not all of it need apply to this organism.
Class: Metabolism > Amino acid metabolism

Leucine degradation, leucine => acetoacetate + acetyl-CoA (module M00036, complete in this genome):
1) L-Leucine <=> 4-Methyl-2-oxopentanoate. L-Leucine + 2-Oxoglutarate <=> 4-Methyl-2-oxopentanoate + L-Glutamate (R01090, EC 2.6.1.42). Catalysed by branched-chain amino acid aminotransferase: bcat1 (105897508), bcat2 (105897681).
2) 4-Methyl-2-oxopentanoate + Enzyme N6-(lipoyl)lysine => [Dihydrolipoyllysine-residue (2-methylpropanoyl)transferase] S-(3-methylbutanoyl)dihydrolipoyllysine. 4-Methyl-2-oxopentanoate + Thiamin diphosphate <=> 3-Methyl-1-hydroxybutyl-ThPP + CO2 (R07601, EC 1.2.4.4). Catalysed by 2-oxoisovalerate dehydrogenase E1 component subunit alpha: bckdha (105897192); 2-oxoisovalerate dehydrogenase E1 component subunit beta: bckdhb (105897641). Then: 3-Methyl-1-hydroxybutyl-ThPP + Enzyme N6-(lipoyl)lysine <=> [Dihydrolipoyllysine-residue (2-methylpropanoyl)transferase] S-(3-methylbutanoyl)dihydrolipoyllysine + Thiamin diphosphate (R07602, EC 1.2.4.4). Catalysed by 2-oxoisovalerate dehydrogenase E1 component subunit alpha: bckdha; 2-oxoisovalerate dehydrogenase E1 component subunit beta: bckdhb.
3) [Dihydrolipoyllysine-residue (2-methylpropanoyl)transferase] S-(3-methylbutanoyl)dihydrolipoyllysine => 3-Methylbutanoyl-CoA + Enzyme N6-(dihydrolipoyl)lysine. 3-Methylbutanoyl-CoA + Enzyme N6-(dihydrolipoyl)lysine <=> CoA + [Dihydrolipoyllysine-residue (2-methylpropanoyl)transferase] S-(3-methylbutanoyl)dihydrolipoyllysine (R04097, EC 2.3.1.168). Catalysed by 2-oxoisovalerate dehydrogenase E2 component (dihydrolipoyl transacylase): dbt (105912924), 122131029.
4) Enzyme N6-(dihydrolipoyl)lysine => Enzyme N6-(lipoyl)lysine. Enzyme N6-(dihydrolipoyl)lysine + NAD+ <=> Enzyme N6-(lipoyl)lysine + NADH + H+ (R07618, EC 1.8.1.4). Catalysed by dihydrolipoyl dehydrogenase: dld (105896043), 105912765.
5) From the product of step 3: 3-Methylbutanoyl-CoA => 3-Methylcrotonyl-CoA. 3-Methylbutanoyl-CoA + FAD <=> 3-Methylcrotonyl-CoA + FADH2 (R04095, EC 1.3.8.4, 1.3.8.7). Catalysed by acyl-CoA dehydrogenase: acadm (105908498); isovaleryl-CoA dehydrogenase: ivd (105899679).
6) 3-Methylcrotonyl-CoA => 3-Methylglutaconyl-CoA. ATP + 3-Methylcrotonyl-CoA + HCO3- <=> ADP + Orthophosphate + 3-Methylglutaconyl-CoA (R04138, EC 6.4.1.4). Catalysed by 3-methylcrotonyl-CoA carboxylase alpha subunit: mccc1 (105913158); 3-methylcrotonyl-CoA carboxylase beta subunit: si:ch211-198n5.11 (105895186), mccc2 (105907575).
7) 3-Methylglutaconyl-CoA <=> (S)-3-Hydroxy-3-methylglutaryl-CoA. (S)-3-Hydroxy-3-methylglutaryl-CoA <=> 3-Methylglutaconyl-CoA + H2O (R02085, EC 4.2.1.18). Catalysed by methylglutaconyl-CoA hydratase: auh (105908482).
8) (S)-3-Hydroxy-3-methylglutaryl-CoA => Acetoacetate. (S)-3-Hydroxy-3-methylglutaryl-CoA <=> Acetyl-CoA + Acetoacetate (R01360, EC 4.1.3.4). Catalysed by hydroxymethylglutaryl-CoA lyase: hmgcl (105897249), hmgcll1 (105911534).

Propanoyl-CoA metabolism, propanoyl-CoA => succinyl-CoA (module M00741, complete in this genome):
1) Propanoyl-CoA => (S)-Methylmalonyl-CoA. ATP + Propanoyl-CoA + HCO3- <=> ADP + Orthophosphate + (S)-Methylmalonyl-CoA (R01859, EC 6.4.1.3). Catalysed by propionyl-CoA carboxylase alpha subunit: pcca (105911880); propionyl-CoA carboxylase beta subunit: pccb (105900598).
2) (S)-Methylmalonyl-CoA <=> (R)-Methylmalonyl-CoA. (R)-Methylmalonyl-CoA <=> (S)-Methylmalonyl-CoA (R02765, EC 5.1.99.1). Catalysed by methylmalonyl-CoA/ethylmalonyl-CoA epimerase: mcee (105906261).
3) (R)-Methylmalonyl-CoA <=> Succinyl-CoA (R00833, EC 5.4.99.2). Catalysed by methylmalonyl-CoA mutase: mmut (105897784).

Further reactions:
- 3-Methyl-2-oxobutanoic acid + Thiamin diphosphate => 2-Methyl-1-hydroxypropyl-ThPP. 3-Methyl-2-oxobutanoic acid + Thiamin diphosphate <=> 2-Methyl-1-hydroxypropyl-ThPP + CO2 (R07599, EC 1.2.4.4). Catalysed by 2-oxoisovalerate dehydrogenase E1 component subunit alpha: bckdha; 2-oxoisovalerate dehydrogenase E1 component subunit beta: bckdhb.
- 2-Methyl-1-hydroxypropyl-ThPP + Enzyme N6-(lipoyl)lysine <=> [Dihydrolipoyllysine-residue (2-methylpropanoyl)transferase] S-(2-methylpropanoyl)dihydrolipoyllysine + Thiamin diphosphate (R07600, EC 1.2.4.4). Catalysed by 2-oxoisovalerate dehydrogenase E1 component subunit alpha: bckdha; 2-oxoisovalerate dehydrogenase E1 component subunit beta: bckdhb.
- (S)-3-Methyl-2-oxopentanoic acid + Thiamin diphosphate => 2-Methyl-1-hydroxybutyl-ThPP. (S)-3-Methyl-2-oxopentanoic acid + Thiamin diphosphate <=> 2-Methyl-1-hydroxybutyl-ThPP + CO2 (R07603, EC 1.2.4.4). Catalysed by 2-oxoisovalerate dehydrogenase E1 component subunit alpha: bckdha; 2-oxoisovalerate dehydrogenase E1 component subunit beta: bckdhb.
- Enzyme N6-(lipoyl)lysine + 2-Methyl-1-hydroxybutyl-ThPP => [Dihydrolipoyllysine-residue (2-methylpropanoyl)transferase] S-(2-methylbutanoyl)dihydrolipoyllysine + Thiamin diphosphate. 2-Methyl-1-hydroxybutyl-ThPP + Enzyme N6-(lipoyl)lysine <=> [Dihydrolipoyllysine-residue (2-methylpropanoyl)transferase] S-(2-methylbutanoyl)dihydrolipoyllysine + Thiamin diphosphate (R07604, EC 1.2.4.4). Catalysed by 2-oxoisovalerate dehydrogenase E1 component subunit alpha: bckdha; 2-oxoisovalerate dehydrogenase E1 component subunit beta: bckdhb.
- [Dihydrolipoyllysine-residue (2-methylpropanoyl)transferase] S-(2-methylbutanoyl)dihydrolipoyllysine => (S)-2-Methylbutanoyl-CoA + Enzyme N6-(dihydrolipoyl)lysine. (S)-2-Methylbutanoyl-CoA + Enzyme N6-(dihydrolipoyl)lysine <=> CoA + [Dihydrolipoyllysine-residue (2-methylpropanoyl)transferase] S-(2-methylbutanoyl)dihydrolipoyllysine (R03174, EC 2.3.1.168). Catalysed by 2-oxoisovalerate dehydrogenase E2 component (dihydrolipoyl transacylase): dbt, 122131029.
- (S)-2-Methylbutanoyl-CoA => 2-Methylbut-2-enoyl-CoA. (S)-2-Methylbutanoyl-CoA + Acceptor <=> 2-Methylbut-2-enoyl-CoA + Reduced acceptor (R03172, EC 1.3.8.1, 1.3.8.5, 1.3.8.7). Catalysed by butyryl-CoA dehydrogenase: acads (105891021); acyl-CoA dehydrogenase: acadm; short-chain 2-methylacyl-CoA dehydrogenase: acadsb (105905435).
- 2-Methylbut-2-enoyl-CoA => (2S,3S)-3-Hydroxy-2-methylbutanoyl-CoA. (2S,3S)-3-Hydroxy-2-methylbutanoyl-CoA <=> 2-Methylbut-2-enoyl-CoA + H2O (R04204, EC 4.2.1.17). Catalysed by enoyl-CoA hydratase: echs1 (105912325); enoyl-CoA hydratase / 3-hydroxyacyl-CoA dehydrogenase / 3,2-trans-enoyl-CoA isomerase: ehhadh (105908680); enoyl-CoA hydratase / long-chain 3-hydroxyacyl-CoA dehydrogenase: hadhab (105898013), hadhaa (105907306).
- (2S,3S)-3-Hydroxy-2-methylbutanoyl-CoA <=> 2-Methylacetoacetyl-CoA. (2S,3S)-3-Hydroxy-2-methylbutanoyl-CoA + NAD+ <=> 2-Methylacetoacetyl-CoA + NADH + H+ (R04203, EC 1.1.1.178, 1.1.1.35). Catalysed by 3-hydroxyacyl-CoA dehydrogenase: hadh (122130980); enoyl-CoA hydratase / 3-hydroxyacyl-CoA dehydrogenase / 3,2-trans-enoyl-CoA isomerase: ehhadh; 3-hydroxyacyl-CoA dehydrogenase / 3-hydroxy-2-methylbutyryl-CoA dehydrogenase: hsd17b10 (105894129).
- 2-Methylacetoacetyl-CoA => Propanoyl-CoA + Acetyl-CoA. Propanoyl-CoA + Acetyl-CoA <=> CoA + 2-Methylacetoacetyl-CoA (R00927, EC 2.3.1.16). Catalysed by acetyl-CoA acyltransferase 2: acaa2 (105898472); acetyl-CoA acyltransferase: hadhb (105907315); acetyl-CoA acyltransferase 1: acaa1 (105890231).
- Acetyl-CoA <=> Acetoacetyl-CoA. 2 Acetyl-CoA <=> CoA + Acetoacetyl-CoA (R00238, EC 2.3.1.16, 2.3.1.9). Catalysed by acetyl-CoA C-acetyltransferase: acat2 (105891546), acat1 (105905457); acetyl-CoA acyltransferase 2: acaa2; acetyl-CoA acyltransferase: hadhb; acetyl-CoA acyltransferase 1: acaa1.
- Acetyl-CoA + Acetoacetyl-CoA => (S)-3-Hydroxy-3-methylglutaryl-CoA. (S)-3-Hydroxy-3-methylglutaryl-CoA + CoA <=> Acetyl-CoA + H2O + Acetoacetyl-CoA (R01978, EC 2.3.3.10). Catalysed by hydroxymethylglutaryl-CoA synthase: hmgcs1 (105894641).
- [Dihydrolipoyllysine-residue (2-methylpropanoyl)transferase] S-(2-methylpropanoyl)dihydrolipoyllysine => 2-Methylpropanoyl-CoA + Enzyme N6-(dihydrolipoyl)lysine. 2-Methylpropanoyl-CoA + Enzyme N6-(dihydrolipoyl)lysine <=> CoA + [Dihydrolipoyllysine-residue (2-methylpropanoyl)transferase] S-(2-methylpropanoyl)dihydrolipoyllysine (R02662, EC 2.3.1.168). Catalysed by 2-oxoisovalerate dehydrogenase E2 component (dihydrolipoyl transacylase): dbt, 122131029.
- 2-Methylpropanoyl-CoA => 2-Methylprop-2-enoyl-CoA. 2-Methylpropanoyl-CoA + Acceptor <=> 2-Methylprop-2-enoyl-CoA + Reduced acceptor (R02661, EC 1.3.8.1, 1.3.8.5, 1.3.8.7, 1.3.99.-). Catalysed by butyryl-CoA dehydrogenase: acads; acyl-CoA dehydrogenase: acadm; short-chain 2-methylacyl-CoA dehydrogenase: acadsb; isobutyryl-CoA dehydrogenase: acad8 (105903779).
- 2-Methylprop-2-enoyl-CoA => (S)-3-Hydroxyisobutyryl-CoA. 2-Methylprop-2-enoyl-CoA + H2O <=> (S)-3-Hydroxyisobutyryl-CoA (R04224, EC 4.2.1.17). Catalysed by enoyl-CoA hydratase: echs1; enoyl-CoA hydratase / 3-hydroxyacyl-CoA dehydrogenase / 3,2-trans-enoyl-CoA isomerase: ehhadh; enoyl-CoA hydratase / long-chain 3-hydroxyacyl-CoA dehydrogenase: hadhab, hadhaa.
- (S)-3-Hydroxyisobutyryl-CoA => (S)-3-Hydroxyisobutyrate. (S)-3-Hydroxyisobutyryl-CoA + H2O <=> CoA + (S)-3-Hydroxyisobutyrate (R05064, EC 3.1.2.4). Catalysed by 3-hydroxyisobutyryl-CoA hydrolase: hibch (105908057).
- (S)-3-Hydroxyisobutyrate <=> (S)-Methylmalonate semialdehyde. (S)-3-Hydroxyisobutyrate + NAD+ <=> (S)-Methylmalonate semialdehyde + NADH + H+ (R05066, EC 1.1.1.31). Catalysed by 3-hydroxyisobutyrate dehydrogenase: hibadha (105907690), hibadhb (105911403).
- (S)-Methylmalonate semialdehyde => Methylmalonate. (S)-Methylmalonate semialdehyde + NAD+ + H2O <=> Methylmalonate + NADH + H+ (R03869, EC 1.2.1.3). Catalysed by aldehyde dehydrogenase (NAD+): aldh16a1 (105891901), aldh3a2b (105896256), 105897198, 105897199, 122130857; aldehyde dehydrogenase family 9 member A1: aldh9a1b (105891333), aldh9a1a.1 (105900887), 105900888; aldehyde dehydrogenase family 7 member A1: aldh7a1 (105889830).
- Methylmalonate => (R)-Methylmalonyl-CoA. Methylmalonate + CoA + ATP <=> (R)-Methylmalonyl-CoA + AMP + Diphosphate (R03383, EC 6.2.1.-). Catalysed by malonyl-CoA/methylmalonyl-CoA synthetase: acsf3 (105892910).
- (S)-Methylmalonate semialdehyde => Methylmalonate. Methylmalonate + Hydrogen peroxide <=> (S)-Methylmalonate semialdehyde + Oxygen + H2O (R03871, EC 1.2.3.1). Catalysed by aldehyde oxidase: aox5 (105905663), aox6 (105905679).
- 3-Methylcrotonyl-CoA <=> 3-Hydroxyisovaleryl-CoA. 3-Hydroxyisovaleryl-CoA <=> 3-Methylcrotonyl-CoA + H2O (R04137, EC 4.2.1.17). Catalysed by enoyl-CoA hydratase: echs1; enoyl-CoA hydratase / 3-hydroxyacyl-CoA dehydrogenase / 3,2-trans-enoyl-CoA isomerase: ehhadh; enoyl-CoA hydratase / long-chain 3-hydroxyacyl-CoA dehydrogenase: hadhab, hadhaa.
- Acetoacetate <=> Acetoacetyl-CoA. Succinyl-CoA + Acetoacetate <=> Succinate + Acetoacetyl-CoA (R00410, EC 2.8.3.5). Catalysed by 3-oxoacid CoA-transferase: oxct1a (105894181), 105913035.
- Acetoacetate => Acetoacetyl-CoA. ATP + Acetoacetate + CoA <=> AMP + Diphosphate + Acetoacetyl-CoA (R01357, EC 6.2.1.16). Catalysed by acetoacetyl-CoA synthetase: aacs (105889938).
- L-Valine <=> 3-Methyl-2-oxobutanoic acid. L-Valine + 2-Oxoglutarate <=> 3-Methyl-2-oxobutanoic acid + L-Glutamate (R01214, EC 2.6.1.42). Catalysed by branched-chain amino acid aminotransferase: bcat1, bcat2.
- (R)-3-Amino-2-methylpropanoate <=> 2-Methyl-3-oxopropanoate. (R)-3-Amino-2-methylpropanoate + Pyruvate <=> 2-Methyl-3-oxopropanoate + L-Alanine (R02050, EC 2.6.1.40). Catalysed by alanine-glyoxylate transaminase / (R)-3-amino-2-methylpropionate-pyruvate transaminase: agxt2 (105911486).
- 2-Methyl-3-oxopropanoate => Propanoyl-CoA. 2-Methyl-3-oxopropanoate + CoA + NAD+ <=> Propanoyl-CoA + CO2 + NADH + H+ (R00922, EC 1.2.1.27). Catalysed by malonate-semialdehyde dehydrogenase (acetylating) / methylmalonate-semialdehyde dehydrogenase: aldh6a1 (105902099), aldh6a1 (116223767).
- L-Isoleucine => (S)-3-Methyl-2-oxopentanoic acid. L-Isoleucine + H2O + Oxygen <=> (S)-3-Methyl-2-oxopentanoic acid + Ammonia + Hydrogen peroxide (R02197, EC 1.4.3.2). Catalysed by L-amino-acid oxidase: il4i1 (105893732), 105899129.
- L-Isoleucine <=> (S)-3-Methyl-2-oxopentanoic acid. L-Isoleucine + 2-Oxoglutarate <=> (S)-3-Methyl-2-oxopentanoic acid + L-Glutamate (R02199, EC 2.6.1.42). Catalysed by branched-chain amino acid aminotransferase: bcat1, bcat2.
- L-3-Aminoisobutanoate <=> (S)-Methylmalonate semialdehyde. L-3-Aminoisobutanoate + 2-Oxoglutarate <=> (S)-Methylmalonate semialdehyde + L-Glutamate (R04188, EC 2.6.1.22). Catalysed by 4-aminobutyrate aminotransferase / (S)-3-amino-2-methylpropionate transaminase: abat (105899982), 105900204.

Modules complete in this genome:
- Leucine degradation, leucine => acetoacetate + acetyl-CoA (M00036)
- Propanoyl-CoA metabolism, propanoyl-CoA => succinyl-CoA (M00741)
